# Drc3
Organism: Rattus norvegicus (translated from human by orthology)
Identifier: Q5XI54
Protein name: Dynein regulatory complex subunit 3

Regulation collected from pathway and interaction resources:
- A0A0G2JSI8 regulates transcription of Drc3 [HTRIdb; PMID 20610535]